Coenzyme A biosynthesis in Klebsiella pneumoniae subsp. ozaenae

Class: Cofactor biosynthesis. Proteins placed by automatic annotation (unreviewed entries).

Sub-pathway: CoA from (R)-pantothenate
Step 1 of 5: pantothenate kinase (EC 2.7.1.33). Genes: coaA (NCTC5050_06958, A0A378C474)
  (R)-pantothenate + ATP = (R)-4'-phosphopantothenate + ADP + H(+) [RHEA:16373]
Step 3 of 5: phosphopantothenoylcysteine decarboxylase (EC 4.1.1.36); phosphopantothenate--cysteine ligase (CTP) (EC 6.3.2.5). Genes: dfp (NCTC5050_03223, A0A378AUI6)
  N-[(R)-4-phosphopantothenoyl]-L-cysteine + H(+) = (R)-4'-phosphopantetheine + CO2 [RHEA:16793]
  (R)-4'-phosphopantothenate + L-cysteine + CTP = N-[(R)-4-phosphopantothenoyl]-L-cysteine + CMP + diphosphate + H(+) [RHEA:19397]
Step 4 of 5: pantetheine-phosphate adenylyltransferase (EC 2.7.7.3). Genes: coaD (NCTC5050_03228, A0A377YUD8)
  (R)-4'-phosphopantetheine + ATP + H(+) = 3'-dephospho-CoA + diphosphate [RHEA:19801]
Step 5 of 5: dephospho-CoA kinase (EC 2.7.1.24). Genes: coaE (NCTC5050_06601, A0A378C1A9)
  3'-dephospho-CoA + ATP = ADP + CoA + H(+) [RHEA:18245]
